Phosphatidylglycerol biosynthesis in Neobacillus notoginsengisoli

Class: Phospholipid metabolism. Proteins placed by automatic annotation (unreviewed entries).

Sub-pathway: phosphatidylglycerol from CDP-diacylglycerol
Step 1 of 2: CDP-diacylglycerol--glycerol-3-phosphate 1-phosphatidyltransferase (EC 2.7.8.5). Genes: pgsA (D1B31_16765, A0A417YQ72)
  a CDP-1,2-diacyl-sn-glycerol + sn-glycerol 3-phosphate = a 1,2-diacyl-sn-glycero-3-phospho-(1'-sn-glycero-3'-phosphate) + CMP + H(+) [RHEA:12593]
